1891644.4 (emmamglass/ProbioticsAndWomensHealth): Chlorocyclohexane and chlorobenzene degradation
Organism: Epidermidibacterium keratini
21 reactions and 23 genes.
The model file names no subsystems; reactions are grouped by the subsystem or pathway that their identifiers have in BiGG, VMH, KEGG or MetaCyc, so a group may be only a fragment of its pathway.
Identifiers like eke:EK0264_11535 are KEGG genes, often of other species, which seem to stand in for this genome's matching genes.

reaction | equation | compartment | EC | gene rule | PMID
rxn03741_c: 4-Chlorophenol,Nadph:Oxygen Oxidoreductase (6-Hydroxylating) | p-Chlorophenol + NADPH + O2 + H+ -> 4-Chlorocatechol + H2O + NADP | cytosol | 1.14.13.-, 1.14.13.20, 1.14.13.7 | eke:EK0264_11535 or eke:EK0264_03995 or eke:EK0264_08060 | -
rxn03706_c: rxn03706 | O2 + 4-Chlorocatechol -> 5-Chloro-2-hydroxymuconic semialdehyde + H+ | cytosol | 1.13.11.2 | eke:EK0264_17430 or amd:AMED_7313 or eke:EK0264_02685 or eke:EK0264_18045 | -
rxn02969_c: rxn02969 | 4-Chlorocatechol + O2 -> 3-Chloro-cis,cis-muconate + 2 H+ | cytosol | 1.13.11.1 | eke:EK0264_17550 | -
rxn03691_c: rxn03691 | H+ + 3-Chloro-cis,cis-muconate <-> Protoanemonin + CO2 + Cl- | cytosol | 5.5.1.1 | gms:SOIL9_38760 | -
rxn20041_c: LINB2-RXN | 2,4,5-Trichloro-2,5-cyclohexadiene-1-ol + H2O <-> 2,5-Dichloro-2,5-cyclohexadiene-1,4-diol + H+ + Cl- | cytosol | 3.8.1.5 | nou:Natoc_3241 | -
rxn20040_c: 1,3,4,6-Tetrachloro-1,4-cyclohexadiene chlorohydrolase | 1,3,4,6-Tetrachloro-1,4-cyclohexadiene + H2O <-> H+ + Cl- + 2,4,5-Trichloro-2,5-cyclohexadiene-1-ol | cytosol | 3.8.1.5 | nou:Natoc_3241 | -
rxn07484_c: beta-hexachlorocyclohexane halidohydrolase | beta-BHC + H2O <-> beta-2,3,4,5,6-Pentachlorocyclohexanol + H+ + Cl- | cytosol | 3.8.1.5 | nou:Natoc_3241 | -
rxn07485_c: beta-2,3,4,5,6-Pentachlorocyclohexanol halidohydrolase | H2O + beta-2,3,4,5,6-Pentachlorocyclohexanol <-> beta-2,3,5,6-Tetrachloro-1,4-cyclohexanediol + H+ + Cl- | cytosol | 3.8.1.5 | nou:Natoc_3241 | -
rxn03599_c: Chloroacetic acid halidohydrolase | H2O + Chloroacetic acid <-> H+ + Cl- + Glycolate | cytosol | 3.8.1.2, 3.8.1.3 | brs:S23_19670 or eke:EK0264_18260 or msr:AU15_05540 or eke:EK0264_12435 or eke:EK0264_00870 or bvi:Bcep1808_4587 | -
rxn06904_c: rxn06904 | 2-Chloromaleylacetate + NADH <-> NAD + Cl- + Maleylacetate | cytosol | 1.3.1.32 | eke:EK0264_11160 | -
rxn16000_c: 2,4-dichloro-3-oxoadipate:NADP+ oxidoreductase | 2 NADPH + H+ + 2,3,5-Trichloromaleylacetate <-> 2,4-Dichloro-3-oxoadipate + 2 NADP + Cl- | cytosol | 1.3.1.32 | eke:EK0264_11160 | -
rxn15999_c: 2,4-dichloro-3-oxoadipate:NAD+ oxidoreductase | 2 NADH + H+ + 2,3,5-Trichloromaleylacetate <-> 2,4-Dichloro-3-oxoadipate + 2 NAD + Cl- | cytosol | 1.3.1.32 | eke:EK0264_11160 | -
rxn04663_c: 3-oxoadipate:NAD(P)+ oxidoreductase | 2 NADH + H+ + 2,5-Dichloro-4-oxohex-2-enedioate <-> 2-Chloro-3-oxoadipate + 2 NAD + Cl- | cytosol | 1.3.1.32 | eke:EK0264_11160 | -
rxn38509_c: 4-carboxymethylenebut-2-en-4-olide lactonohydrolase | trans-4-Carboxymethylenebut-2-en-4-olide + H2O <-> H+ + Maleylacetate | cytosol | 3.1.1.45 | otr:OTERR_28340 or sti:Sthe_0109 or eke:EK0264_03185 or buo:BRPE64_DCDS12200 | -
rxn38059_c: 4-Carboxymethylenebut-2-en-4-olide lactonohydrolase | 4-Carboxymethylenebut-2-en-4-olide + H2O <-> H+ + Maleylacetate | cytosol | 3.1.1.45 | otr:OTERR_28340 or sti:Sthe_0109 or eke:EK0264_03185 or buo:BRPE64_DCDS12200 | -
rxn03800_c: Protoanemonin lactonohydrolase | Protoanemonin + H2O <-> cis-Acetylacrylate + H+ | cytosol | 3.1.1.45 | otr:OTERR_28340 or sti:Sthe_0109 or eke:EK0264_03185 or buo:BRPE64_DCDS12200 | -
rxn02807_c: 2,4-dichlorophenol,NADPH:oxygen oxidoreductase(6-hydroxylating) | 2,4-Dichlorophenol + NADPH + O2 + H+ -> 3,5-Dichlorocatechol + H2O + NADP | cytosol | 1.14.13.20 | eke:EK0264_11535 or eke:EK0264_03995 or eke:EK0264_08060 | -
rxn02745_c: Benzene-1,2,4-triol:oxygen 1,2-oxidoreductase (decyclizing) | Hydroxyquinol + O2 -> Maleylacetate + 2 H+ | cytosol | 1.13.11.37 | eke:EK0264_11155 or eke:EK0264_05555 | -
rxn15996_c: tetrachlorocatechol:oxygen 1,2-oxidoreductase | Tetrachloro-1,2-benzenediol + O2 -> Tetrachloro-cis,cis-muconate + H+ | cytosol | 1.13.11.1 | eke:EK0264_17550 | -
rxn04650_c: 4-carboxymethylenebut-2-en-4-olide lactonohydrolase | 2,5-Dichloro-carboxymethylenebut-2-en-4-olide + H2O -> 2,5-Dichloro-4-oxohex-2-enedioate + H+ | cytosol | 3.1.1.45 | otr:OTERR_28340 or sti:Sthe_0109 or eke:EK0264_03185 or buo:BRPE64_DCDS12200 | -
rxn15998_c: 2,3,5-trichlorodienelactone lactonohydrolase | 2,3,5-Trichlorodienelactone + H2O -> 2,3,5-Trichloromaleylacetate + H+ | cytosol | 3.1.1.45 | otr:OTERR_28340 or sti:Sthe_0109 or eke:EK0264_03185 or buo:BRPE64_DCDS12200 | -

Genes: eke:EK0264_11535, eke:EK0264_03995, eke:EK0264_08060, nou:Natoc_3241, eke:EK0264_17430, amd:AMED_7313, eke:EK0264_02685, eke:EK0264_18045, eke:EK0264_11155, eke:EK0264_05555, eke:EK0264_17550, otr:OTERR_28340, sti:Sthe_0109, eke:EK0264_03185, buo:BRPE64_DCDS12200, brs:S23_19670, eke:EK0264_18260, msr:AU15_05540, eke:EK0264_12435, eke:EK0264_00870, bvi:Bcep1808_4587, gms:SOIL9_38760, eke:EK0264_11160